Organism: Rhamnella rubrinervis. Proteins placed by automatic annotation (unreviewed entries).

Member: cytochrome-c oxidase (EC 7.1.1.9). Genes: FNV43_RR08331 (A0A8K0HIE4)
  4 Fe(II)-[cytochrome c] + O2 + 8 H(+)(in) = 4 Fe(III)-[cytochrome c] + 2 H2O + 4 H(+)(out) [RHEA:11436]

Pathway: oxidative phosphorylation (energy metabolism) in Rhamnella rubrinervis.
